Receptor: FZD1
Organism: Pan troglodytes

Ligands in cell-cell communication lists:
1. MYOC: listed by ConnectomeDB2025; inferred from the human pair; PMID 19188438
2. WNT1: listed by ConnectomeDB2025; inferred from the human pair; PMID 21752258
3. WNT10A: listed by ConnectomeDB2025; inferred from the human pair; PMID 28733458
4. WNT2 (Protein Wnt-2): listed by ConnectomeDB2025; inferred from the human pair; PMID 10557084
5. WNT3: listed by ConnectomeDB2025; inferred from the human pair; PMID 10557084, 28733458
6. WNT3A: listed by ConnectomeDB2025; inferred from the human pair; PMID 10557084, 25605717, 28733458
7. WNT4: listed by ConnectomeDB2025; inferred from the human pair; PMID 31216173
8. WNT5A: listed by ConnectomeDB2025; inferred from the human pair; PMID 25605717
9. WNT5B: listed by ConnectomeDB2025; inferred from the human pair; PMID 25605717
10. WNT7A (Protein Wnt-7a): listed by ConnectomeDB2025; inferred from the human pair; PMID 28733458
11. WNT7B: listed by ConnectomeDB2025; inferred from the human pair; PMID 15923619, 28733458
12. WNT9A: listed by ConnectomeDB2025; inferred from the human pair; PMID 28733458